Organism: Solanum tuberosum
Source: MapMan bin assignment (PLAZA 5.0)

Genes assigned to this bin (16):
LOC102578422, LOC102581106, LOC102582703, LOC102583812, LOC102583955, LOC102585701, LOC102586594, LOC102587746, LOC102600091, LOC102605668, PGSC0003DMG400008001, PGSC0003DMG400012007, PGSC0003DMG400021520, PGSC0003DMG400021521, PGSC0003DMG400024984, PGSC0003DMG400025868

MapMan bin: Cell cycle organisation > cell cycle control > cyclin-dependent regulation > cyclin activities > cyclin (CYCD)
Identifier: 13.1.1.1.4
Parent bin: Cell cycle organisation > cell cycle control > cyclin-dependent regulation > cyclin activities
